Acetoin degradation in Paenibacillus lutimineralis

Class: Ketone degradation. Proteins placed by automatic annotation (unreviewed entries).

Other members. Genes: EI981_09135 (A0A3Q9I7R0)
